Gut microbiome atlas model msp_0563: Folate biosynthesis
Organism: unclassified Lachnospiraceae (metagenomic species pangenome msp_0563)
13 reactions.
The model file names no subsystems; reactions are grouped by the subsystem or pathway that their identifiers have in BiGG, VMH, KEGG or MetaCyc, so a group may be only a fragment of its pathway.

reaction | equation | compartment | EC | gene rule | PMID
GTP 7,8-8,9-dihydrolase | H2O + GTP => Formamidopyrimidine nucleoside triphosphate | cytosol | 3.5.4.16 | - | -
Formamidopyrimidine nucleoside triphosphate 7,8-8,9-dihydrolase | H2O + Formamidopyrimidine nucleoside triphosphate <=> Formate + H+ + 2,5-Diaminopyrimidine nucleoside triphosphate | cytosol | 3.5.4.16 | - | -
GTP 7,8-8,9-dihydrolase | 2,5-Diaminopyrimidine nucleoside triphosphate <=> 2,5-Diamino-6-(5'-triphosphoryl-3',4'-trihydroxy-2'-oxopentyl)- amino-4-oxopyrimidine | cytosol | 3.5.4.16, 6.-.-.- | - | -
2-Amino-4-hydroxy-6-(erythro-1,2,3-trihydroxypropyl) | 2,5-Diamino-6-(5'-triphosphoryl-3',4'-trihydroxy-2'-oxopentyl)- amino-4-oxopyrimidine => H2O + 7,8-Dihydroneopterin 3'-triphosphate | cytosol | 3.5.4.16 | - | -
2-Amino-4-hydroxy-6-(erythro-1,2,3-trihydroxypropyl) | 3 H2O + 7,8-Dihydroneopterin 3'-triphosphate => 3 Phosphate + 3 H+ + Dihydroneopterin | cytosol | 3.1.3.1 | - | -
2-Amino-4-hydroxy-6-(D-erythro-1,2,3-trihydroxypropyl)-7,8- | Dihydroneopterin <=> Glycolaldehyde + 6-hydroxymethyl dihydropterin | cytosol | 4.1.2.25 | - | -
2-Amino-4-hydroxy-6-hydroxymethyl-7,8-dihydropteridine:4- | ABEE + 6-hydroxymethyl dihydropterin => H2O + Dihydropteroate | cytosol | 2.5.1.15 | - | -
7,8-dihydropteroate:L-glutamate ligase (ADP-forming) | ATP + L-Glutamate + Dihydropteroate => ADP + Phosphate + H+ + Dihydrofolate | cytosol | 6.3.2.12, 6.3.2.17 | - | -
ATP:2-amino-4-hydroxy-6-hydroxymethyl-7,8-dihydropteridine | ATP + 6-hydroxymethyl dihydropterin => AMP + 2-Amino-4-hydroxy-6-hydroxymethyl-7-8-dihydropteridinediphosphate | cytosol | 2.7.6.3 | - | -
2-Amino-4-hydroxy-6-hydroxymethyl-7,8-dihydropteridine- | ABEE + 2-Amino-4-hydroxy-6-hydroxymethyl-7-8-dihydropteridinediphosphate => PPi + Dihydropteroate | cytosol | 2.5.1.15 | - | -
chorismate:L-glutamine aminotransferase | L-Glutamine + Chorismate => L-Glutamate + ADC | cytosol | 2.6.1.85 | - | -
Tetrahydrofolate:L-glutamate gamma-ligase (ADP-forming) | ATP + L-Glutamate + Tetrahydrofolate => ADP + Phosphate + H+ + THF-L-glutamate | cytosol | 6.3.2.17 | - | -
4-amino-4-deoxychorismate pyruvate-lyase | ADC => Pyruvate + H+ + ABEE | cytosol | 4.1.3.38 | - | -